Alanine, aspartate and glutamate metabolism - Anaeromyxobacter oryzae
KEGG pathway aory00250
Organism: Anaeromyxobacter oryzae (Prokaryotes > Bacteria > Myxococcota > Anaeromyxobacter)
Derived from the reference map by orthology, which does not show that the pathway is active here.
Class: Metabolism > Amino acid metabolism

Reactions:
  Succinate semialdehyde => Succinate. Succinate semialdehyde + NAD+ + H2O <=> Succinate + NADH + H+ (R00713, EC 1.2.1.16). Catalysed by succinate-semialdehyde dehydrogenase / glutarate-semialdehyde dehydrogenase: AMOR_43250.
  Succinate semialdehyde => Succinate. Succinate semialdehyde + NADP+ + H2O <=> Succinate + NADPH + H+ (R00714, EC 1.2.1.16, 1.2.1.79). Catalysed by succinate-semialdehyde dehydrogenase / glutarate-semialdehyde dehydrogenase: AMOR_43250.
  L-Glutamate <=> Ammonia + 2-Oxoglutarate. L-Glutamate + NAD+ + H2O <=> 2-Oxoglutarate + Ammonia + NADH + H+ (R00243, EC 1.4.1.2, 1.4.1.3). Catalysed by glutamate dehydrogenase (NAD(P)+): AMOR_56170; glutamate dehydrogenase: AMOR_14780.
  L-Glutamate <=> Ammonia + 2-Oxoglutarate. L-Glutamate + NADP+ + H2O <=> 2-Oxoglutarate + Ammonia + NADPH + H+ (R00248, EC 1.4.1.13, 1.4.1.3, 1.4.1.4). Catalysed by glutamate dehydrogenase (NAD(P)+): AMOR_56170; glutamate dehydrogenase (NADP+): gdhA (AMOR_44720); glutamate synthase (NADPH) large chain: gltB (AMOR_34870); glutamate synthase (NADPH) small chain: gltD (AMOR_34880).
  L-Glutamine + 2-Oxoglutarate => L-Glutamate. 2 L-Glutamate + NADP+ <=> L-Glutamine + 2-Oxoglutarate + NADPH + H+ (R00114, EC 1.4.1.13). Catalysed by glutamate synthase (NADPH) large chain: gltB; glutamate synthase (NADPH) small chain: gltD.
  L-Glutamate => L-Glutamine. ATP + L-Glutamate + Ammonia <=> ADP + Orthophosphate + L-Glutamine (R00253, EC 6.3.1.2). Catalysed by glutamine synthetase: glnA (AMOR_23880).
  L-Glutamine => Ammonia + L-Glutamate. L-Glutamine + H2O <=> L-Glutamate + Ammonia (R00256, EC 3.5.1.2, 6.3.5.5). Catalysed by carbamoyl-phosphate synthase large subunit: carB (AMOR_55990); carbamoyl-phosphate synthase small subunit: carA (AMOR_54700); phosphoribosylformylglycinamidine synthase subunit PurQ / glutaminase: purQ (AMOR_17800).
  L-Glutamine => Carbamoyl phosphate. 2 ATP + L-Glutamine + HCO3- + H2O <=> 2 ADP + Orthophosphate + L-Glutamate + Carbamoyl phosphate (R00575, EC 6.3.5.5). Catalysed by carbamoyl-phosphate synthase large subunit: carB; carbamoyl-phosphate synthase small subunit: carA.
  L-Glutamine => D-Glucosamine 6-phosphate. L-Glutamine + D-Fructose 6-phosphate <=> L-Glutamate + D-Glucosamine 6-phosphate (R00768, EC 2.6.1.16). Catalysed by glutamine---fructose-6-phosphate transaminase (isomerizing): glmS (AMOR_30600).
  L-Glutamine => 5-Phosphoribosylamine. 5-Phosphoribosylamine + Diphosphate + L-Glutamate <=> L-Glutamine + 5-Phospho-alpha-D-ribose 1-diphosphate + H2O (R01072, EC 2.4.2.14). Catalysed by amidophosphoribosyltransferase: purF (AMOR_23250).
  (S)-1-Pyrroline-5-carboxylate <=> L-Glutamate. (S)-1-Pyrroline-5-carboxylate + NAD+ + 2 H2O <=> L-Glutamate + NADH + H+ (R00707, EC 1.2.1.88). Catalysed by 1-pyrroline-5-carboxylate dehydrogenase: pruA (AMOR_35030).
  (S)-1-Pyrroline-5-carboxylate <=> L-Glutamate. (S)-1-Pyrroline-5-carboxylate + NADP+ + 2 H2O <=> L-Glutamate + NADPH + H+ (R00708, EC 1.2.1.88). Catalysed by 1-pyrroline-5-carboxylate dehydrogenase: pruA.
  Pyruvate => L-Alanine. L-Alanine + NAD+ + H2O <=> Pyruvate + Ammonia + NADH + H+ (R00396, EC 1.4.1.1). Catalysed by alanine dehydrogenase: ald (AMOR_43190).
  L-Alanine => Pyruvate. L-Alanine + Glyoxylate <=> Pyruvate + Glycine (R00369, EC 2.6.1.44). Catalysed by alanine-glyoxylate transaminase / serine-glyoxylate transaminase / serine-pyruvate transaminase: AMOR_43750.
  L-Aspartate <=> Oxaloacetate. L-Aspartate + 2-Oxoglutarate <=> Oxaloacetate + L-Glutamate (R00355, EC 2.6.1.1). Catalysed by aspartate aminotransferase: AMOR_41840.
  L-Aspartate => Oxaloacetate. L-Aspartate + H2O + Oxygen <=> Oxaloacetate + Ammonia + Hydrogen peroxide (R00357, EC 1.4.3.16). Catalysed by L-aspartate oxidase: nadB (AMOR_14370).
  L-Asparagine => L-Aspartate. L-Asparagine + H2O <=> L-Aspartate + Ammonia (R00485, EC 3.5.1.1). Catalysed by L-asparaginase: AMOR_01470, ansB (AMOR_09260); L-asparaginase / beta-aspartyl-peptidase: AMOR_05920.
  L-Aspartate => Fumarate. L-Aspartate <=> Fumarate + Ammonia (R00490, EC 4.3.1.1). Catalysed by aspartate ammonia-lyase: aspA_1 (AMOR_08930), aspA_2 (AMOR_09250).
  L-Aspartate <=> L-Asparagine. ATP + L-Aspartate + L-Glutamine + H2O <=> AMP + Diphosphate + L-Asparagine + L-Glutamate (R00578, EC 6.3.5.4). Catalysed by asparagine synthase (glutamine-hydrolysing): AMOR_36270.
  L-Aspartate => N6-(1,2-Dicarboxyethyl)-AMP. GTP + IMP + L-Aspartate <=> GDP + Orthophosphate + N6-(1,2-Dicarboxyethyl)-AMP (R01135, EC 6.3.4.4). Catalysed by adenylosuccinate synthase: purA (AMOR_51690).
  N6-(1,2-Dicarboxyethyl)-AMP => Fumarate. N6-(1,2-Dicarboxyethyl)-AMP <=> Fumarate + AMP (R01083, EC 4.3.2.2). Catalysed by adenylosuccinate lyase: purB (AMOR_10180).
  L-Aspartate => N-Carbamoyl-L-aspartate. Carbamoyl phosphate + L-Aspartate <=> Orthophosphate + N-Carbamoyl-L-aspartate (R01397, EC 2.1.3.2). Catalysed by aspartate carbamoyltransferase catalytic subunit: pyrB (AMOR_54680).
  L-Aspartate => N-(L-Arginino)succinate. ATP + L-Citrulline + L-Aspartate <=> AMP + Diphosphate + N-(L-Arginino)succinate (R01954, EC 6.3.4.5). Catalysed by argininosuccinate synthase: argG (AMOR_03410).
  N-(L-Arginino)succinate => Fumarate. N-(L-Arginino)succinate <=> Fumarate + L-Arginine (R01086, EC 4.3.2.1). Catalysed by argininosuccinate lyase: argH (AMOR_29310).
